L-isoleucine degradation I

Organism: Zea mays B97
Source: MaizeGDB_E2P2_B97 E2P2 pathway table (computationally predicted pathway/genome database)

Reactions in order:
1. L-isoleucine + 2-oxoglutarate => L-glutamate + (3S)-3-methyl-2-oxopentanoate (EC 2.6.1.42; BRANCHED-CHAINAMINOTRANSFERILEU-RXN)
   enzyme: branched-chain-amino-acid transaminase, encoded by Zm00018ab009900, Zm00018ab018420, Zm00018ab023970, Zm00018ab076180, Zm00018ab423120
2. (3S)-3-methyl-2-oxopentanoate + NAD+ + coenzyme A <=> 2-methylbutanoyl-CoA + NADH + CO2 (EC 1.2.1.25; 2KETO-3METHYLVALERATE-RXN)
   no enzyme is linked to this step in the database
3. 2-methylbutanoyl-CoA + an oxidized electron-transfer flavoprotein + H+ => (E)-2-methylcrotonoyl-CoA + a reduced electron-transfer flavoprotein (EC 1.3.8.5; 2-METHYLACYL-COA-DEHYDROGENASE-RXN)
   no enzyme is linked to this step in the database
4. (E)-2-methylcrotonoyl-CoA + H2O => (2S,3S)-3-hydroxy-2-methylbutanoyl-CoA (EC 4.2.1.17; TIGLYLCOA-HYDROXY-RXN)
   enzyme: enoyl-CoA hydratase, encoded by Zm00018ab024130, Zm00018ab119300, Zm00018ab119380, Zm00018ab189250, Zm00018ab197650, Zm00018ab211340, Zm00018ab247070, Zm00018ab247080, Zm00018ab299410, Zm00018ab333850, Zm00018ab357520, Zm00018ab429130
5. NAD+ + (2S,3S)-3-hydroxy-2-methylbutanoyl-CoA => H+ + NADH + 2-methylacetoacetyl-CoA (EC 1.1.1.178; 1.1.1.178-RXN)
   no enzyme is linked to this step in the database
6. 2-methylacetoacetyl-CoA + coenzyme A <=> propanoyl-CoA + acetyl-CoA (EC 2.3.1.16; METHYLACETOACETYLCOATHIOL-RXN)
   enzyme: acetyl-CoA C-acyltransferase, encoded by Zm00018ab091780, Zm00018ab095840, Zm00018ab111720, Zm00018ab181650, Zm00018ab231090, Zm00018ab270140, Zm00018ab438170

Genes (24): Zm00018ab009900, Zm00018ab018420, Zm00018ab023970, Zm00018ab076180, Zm00018ab423120, Zm00018ab024130, Zm00018ab119300, Zm00018ab119380, Zm00018ab189250, Zm00018ab197650, Zm00018ab211340, Zm00018ab247070, Zm00018ab247080, Zm00018ab299410, Zm00018ab333850, Zm00018ab357520, Zm00018ab429130, Zm00018ab091780, Zm00018ab095840, Zm00018ab111720, Zm00018ab181650, Zm00018ab231090, Zm00018ab270140, Zm00018ab438170

Identifier: ILEUDEG-PWY
Pathway class: L-isoleucine Degradation
Linked pathways: propanoyl-CoA -> propanoyl CoA degradation I
Evidence in the reference record: computational

Summary (from the reference record of this pathway):
In plants the branched-chain amino acids, leucine, isoleucine and valine, can be broken down. The end products of the catabolic pathways, acetyl-CoA, propionyl-CoA and acetoacetate, enter the TCA cycle to generate energy. The branched-chain amino acids promote their own degradations, but only during seed germination, senescence, or under sugar starvation. It suggests the degradation pathways provide alternative carbon sources for the plant during severe conditions. In addition, the branched-chain amino acids and their derived alpha-keto acids are cytotoxic. Thus the degradation pathways may be an important detoxification mechanism to prevent their build-up. Degradation of the three branched-chain amino acids shares the same enzymes for the initial steps. All the Arabidopsis enzymes for leucine degradation have been detected in mitochondria [PMID 14764908], suggesting a mitochondrial location of the pathway. A few later step enzymes for isoleucine and valine degradation were not detected in this organelle. Rather, they were found in peroxisomes. It is possible that the degradation of isoleucine and valine spans mitochondria and peroxisomes in Arabidopsis [PMID 14764908]. In some other plants including mung bean and sunflower, isolated peroxisomes can convert labeled branched-chain amino acids to propionyl- and acetyl-CoAs. It indicates peroxisomes could be the sole location of branched-chain amino acid degradation pathways in certain species [PMID 16666252, 16667190].
